Cell wall organisation > hemicellulose > arabinogalactan > biosynthesis
Hordeum vulgare, MapMan bin assignment (PLAZA 5.0)

Identifier: 21.2.5.1
Parent bin: Cell wall organisation > hemicellulose > arabinogalactan
Child terms with annotated genes: Cell wall organisation > hemicellulose > arabinogalactan > biosynthesis > beta-1,3-galactosyltransferase (10); Cell wall organisation > hemicellulose > arabinogalactan > biosynthesis > beta-1,6-galactosyltransferase (2); Cell wall organisation > hemicellulose > arabinogalactan > biosynthesis > beta-1,6-glucuronosyltransferase (1); Cell wall organisation > hemicellulose > arabinogalactan > biosynthesis > beta-1,3-arabinofuranosyltransferase (RAY) (1)

Cell wall organisation > hemicellulose > arabinogalactan > biosynthesis > beta-1,3-galactosyltransferase (10):
- Horvu_MOREX_6H01G308700
- Horvu_MOREX_5H01G390000
- Horvu_MOREX_3H01G499600
- Horvu_MOREX_1H01G415100
- Horvu_MOREX_6H01G179500
- Horvu_MOREX_7H01G473200
- Horvu_MOREX_7H01G127300
- Horvu_MOREX_7H01G625100
- Horvu_MOREX_7H01G430700
- Horvu_MOREX_1H01G199400

Cell wall organisation > hemicellulose > arabinogalactan > biosynthesis > beta-1,6-galactosyltransferase (2):
Horvu_MOREX_3H01G518400, Horvu_MOREX_5H01G228600

Cell wall organisation > hemicellulose > arabinogalactan > biosynthesis > beta-1,6-glucuronosyltransferase (1):
- Horvu_MOREX_5H01G004700

Cell wall organisation > hemicellulose > arabinogalactan > biosynthesis > beta-1,3-arabinofuranosyltransferase (RAY) (1):
Horvu_MOREX_1H01G495200
